Organism: Sporisorium graminicola. Proteins placed by automatic annotation (unreviewed entries).

Sub-pathway: dimethylallyl diphosphate from isopentenyl diphosphate
Step 1 of 1: isopentenyl-diphosphate Delta-isomerase (EC 5.3.3.2). Genes: EX895_000338 (A0A4U7L0L2)
  isopentenyl diphosphate = dimethylallyl diphosphate [RHEA:23284]

Pathway: dimethylallyl diphosphate biosynthesis (isoprenoid biosynthesis) in Sporisorium graminicola.
